Carbon fixation in photosynthetic organisms - Sulfurimicrobium lacus skT11
KEGG pathway slac00710
Organism: Sulfurimicrobium lacus skT11 (Prokaryotes > Bacteria > Betaproteobacteria > Sulfurimicrobium)
The steps and any description are KEGG's general ones. This genome's genes are matched to them by orthology.
Only part of this genome's gene assignments is listed here.
Class: Metabolism > Energy metabolism

## CAM (Crassulacean acid metabolism), light (module M00169, complete in this genome)
1) (S)-Malate <=> Pyruvate + CO2. (S)-Malate + NADP+ <=> Pyruvate + CO2 + NADPH + H+ (R00216, EC 1.1.1.40). Catalysed by malate dehydrogenase (oxaloacetate-decarboxylating)(NADP+): SKTS_10240.
2) Pyruvate => Phosphoenolpyruvate. ATP + Pyruvate + Orthophosphate <=> AMP + Phosphoenolpyruvate + Diphosphate (R00206, EC 2.7.9.1). Catalysed by pyruvate, orthophosphate dikinase: SKTS_24580.

## Reductive pentose phosphate cycle (Calvin cycle) (module M00165, partly present)
1) CO2 + D-Ribulose 1,5-bisphosphate => 3-Phospho-D-glycerate. D-Ribulose 1,5-bisphosphate + CO2 + H2O <=> 2 3-Phospho-D-glycerate (R00024, EC 4.1.1.39). Catalysed by ribulose-bisphosphate carboxylase large chain: cbbM (SKTS_03840), cbbL (SKTS_05790); ribulose-bisphosphate carboxylase small chain: rbcS (SKTS_05800).
2) 3-Phospho-D-glycerate => 3-Phospho-D-glyceroyl phosphate. ATP + 3-Phospho-D-glycerate <=> ADP + 3-Phospho-D-glyceroyl phosphate (R01512, EC 2.7.2.3). Catalysed by phosphoglycerate kinase: pgk (SKTS_35680).
3) 3-Phospho-D-glyceroyl phosphate => D-Glyceraldehyde 3-phosphate. D-Glyceraldehyde 3-phosphate + Orthophosphate + NAD+ <=> 3-Phospho-D-glyceroyl phosphate + NADH + H+ (R01061, EC 1.2.1.12). Catalysed by glyceraldehyde 3-phosphate dehydrogenase (phosphorylating): gapA (SKTS_35690).
4) D-Glyceraldehyde 3-phosphate <=> Glycerone phosphate (R01015, EC 5.3.1.1). Catalysed by triosephosphate isomerase (TIM): tpiA (SKTS_06650).
5) D-Glyceraldehyde 3-phosphate + Glycerone phosphate => D-Fructose 1,6-bisphosphate. D-Fructose 1,6-bisphosphate <=> Glycerone phosphate + D-Glyceraldehyde 3-phosphate (R01068, EC 4.1.2.13). Catalysed by fructose-bisphosphate aldolase, class II: SKTS_05860, fbaB (SKTS_35660); fructose-bisphosphate aldolase, class I: SKTS_20090.
6) D-Fructose 1,6-bisphosphate => D-Fructose 6-phosphate. D-Fructose 1,6-bisphosphate + H2O <=> D-Fructose 6-phosphate + Orthophosphate (R00762, EC 3.1.3.11). Catalysed by fructose-1,6-bisphosphatase I: fbp_1 (SKTS_02500).
7) D-Fructose 6-phosphate + D-Glyceraldehyde 3-phosphate <=> D-Erythrose 4-phosphate + D-Xylulose 5-phosphate (R01067, EC 2.2.1.1). Catalysed by transketolase: SKTS_16270.
8) D-Erythrose 4-phosphate + Glycerone phosphate => Sedoheptulose 1,7-bisphosphate. Sedoheptulose 1,7-bisphosphate <=> Glycerone phosphate + D-Erythrose 4-phosphate (R01829, EC 4.1.2.13). Catalysed by fructose-bisphosphate aldolase, class II: SKTS_05860, fbaB; fructose-bisphosphate aldolase, class I: SKTS_20090.
9) From the product of step 7: D-Erythrose 4-phosphate + D-Fructose 6-phosphate => Sedoheptulose 7-phosphate + D-Glyceraldehyde 3-phosphate. Reaction R08575.
10) From the product of step 8: Sedoheptulose 1,7-bisphosphate => Sedoheptulose 7-phosphate. Reaction R01845.
11) Sedoheptulose 7-phosphate + D-Glyceraldehyde 3-phosphate <=> D-Ribose 5-phosphate + D-Xylulose 5-phosphate (R01641, EC 2.2.1.1). Catalysed by transketolase: SKTS_16270.
12) D-Ribose 5-phosphate <=> D-Ribulose 5-phosphate (R01056, EC 5.3.1.6). Catalysed by ribose 5-phosphate isomerase A: rpiA (SKTS_34490).
13) From the product of step 11: D-Xylulose 5-phosphate => D-Ribulose 5-phosphate. D-Ribulose 5-phosphate <=> D-Xylulose 5-phosphate (R01529, EC 5.1.3.1). Catalysed by ribulose-phosphate 3-epimerase: rpe (SKTS_03260).
14) D-Ribulose 5-phosphate => D-Ribulose 1,5-bisphosphate. Reaction R01523.

## Modules complete in this genome
* CAM (Crassulacean acid metabolism), light (M00169)
